Organism: Nitrincola tapanii. Proteins placed by automatic annotation (unreviewed entries).

Sub-pathway: acetoacetate from (S)-3-hydroxy-3-methylglutaryl-CoA
Step 1 of 1: hydroxymethylglutaryl-CoA lyase (EC 4.1.3.4). Genes: E1H14_05140 (A0A5A9W425)
  (3S)-3-hydroxy-3-methylglutaryl-CoA = acetoacetate + acetyl-CoA [RHEA:24404]

Pathway: (S)-3-hydroxy-3-methylglutaryl-CoA degradation (metabolic intermediate metabolism) in Nitrincola tapanii.
